N-acetylmuramate degradation in Alteribacter lacisalsi

Class: Amino-sugar metabolism. Proteins placed by automatic annotation (unreviewed entries).

Member: N-acetylmuramic acid 6-phosphate etherase (EC 4.2.1.126). Genes: murQ (CR205_11675, A0A2W0HS39)
  N-acetyl-D-muramate 6-phosphate + H2O = N-acetyl-D-glucosamine 6-phosphate + (R)-lactate [RHEA:26410]
